One subsystem of ecModel_batch_curated (Yeast-Species-GEMs, ec_Kluyveromyces_marxianus_GEM), a genome-scale metabolic model of Kluyveromyces marxianus: 3 reactions and 3 genes.

- ATP + L-aspartate + 1.2237e-06 prot_W0TC56 -> 4-phospho-L-aspartate + ADP in the cytoplasm. aspartate kinase (No1), encoded by HOM3 [W0TC56_KLUMD].
- 4-phospho-L-aspartate + H+ + NADPH -> L-aspartate 4-semialdehyde + NADP(+) + phosphate in the cytoplasm. aspartate-semialdehyde dehydrogenase (EC 1.2.1.11), encoded by HOM2 [W0TBX9_KLUMD].
- ATP + H+ + sulphate + 1.1384e-05 prot_W0TFG9 -> 5'-adenylyl sulfate + diphosphate in the cytoplasm. sulfate adenylyltransferase (No1), encoded by MET3 [W0TFG9_KLUMD].

Subsystem: Monobactam biosynthesis